One subsystem of phaeogem Undaria pinnatifida, a genome-scale metabolic model of Undaria pinnatifida: 5 reactions and 6 genes.

1. inositol-1,4,5-trisphosphate 3-kinase
   D-myo-inositol (1,4,5)-trisphosphate + ATP → H+ + D-myo-inositol (1,3,4,5)-tetrakisphosphate + ADP  (cytosol)
   Genes: UNPIN1205CG0040 and UNPIN0732CG0070

2. inositol-1,3,4,5-triphosphate 6-kinase, nucleus
   D-myo-inositol (1,3,4,5)-tetrakisphosphate + ATP → H+ + D-myo-inositol 1,3,4,5,6-pentakisphosphate + ADP  (cytosol)
   Genes: UNPIN1205CG0040 and UNPIN0732CG0070

3. ATP:1D-myo-inositol 1,3,4,5,6-pentakisphosphate 2-phosphotransferase
   ATP + D-myo-inositol 1,3,4,5,6-pentakisphosphate → phytate + H+ + ADP  (cytosol)
   Genes: (UNPIN0364CG0150) or (UNPIN2156CG0010 and UNPIN2469CG0020 and UNPIN1482CG0010) or (UNPIN1482CG0010 and UNPIN2469CG0020)

4. ATP:1D-myo-inositol-1,4,5-trisphosphate 6-phosphotransferase
   D-myo-inositol (1,4,5)-trisphosphate + ATP → H+ + D-myo-inositol (1,4,5,6)-tetrakisphosphate + ADP  (cytosol)
   Genes: UNPIN1205CG0040 and UNPIN0732CG0070

5. ATP:1D-myo-inositol-1,4,5-trisphosphate 6-phosphotransferase
   D-myo-inositol (1,4,5,6)-tetrakisphosphate + ATP → H+ + D-myo-inositol 1,3,4,5,6-pentakisphosphate + ADP  (cytosol)
   Genes: UNPIN1205CG0040 and UNPIN0732CG0070

Subsystem: 1D-myo-inositol hexakisphosphate biosynthesis I (from Ins(1,4,5)P3)